# Chromatin organisation > nucleosome remodeling > ETL1 chromatin remodeling complex

Organism: Spirodela polyrhiza
Source: MapMan bin assignment (MapMan store resource 545)

Chromatin organisation > nucleosome remodeling > ETL1 chromatin remodeling complex > ATPase component Etl1 (1):
spipo1g0050900

Identifier: 12.4.6
Parent bin: Chromatin organisation > nucleosome remodeling
Child terms with annotated genes: Chromatin organisation > nucleosome remodeling > ETL1 chromatin remodeling complex > ATPase component Etl1 (1)
